Carbohydrate metabolism
Amborella trichopoda, MapMan bin assignment (PLAZA 5.0)

Identifier: 3
Child terms with annotated genes: Carbohydrate metabolism > sucrose metabolism (34); Carbohydrate metabolism > gluconeogenesis (7); Carbohydrate metabolism > fermentation (5); Carbohydrate metabolism > plastidial glycolysis (12); Carbohydrate metabolism > nucleotide sugar biosynthesis (43); Carbohydrate metabolism > starch metabolism (48); Carbohydrate metabolism > trehalose metabolism (6); Carbohydrate metabolism > oligosaccharide metabolism (9); Carbohydrate metabolism > sorbitol metabolism (1); Carbohydrate metabolism > mannose metabolism (4); Carbohydrate metabolism > galactose metabolism (1); Carbohydrate metabolism > ribose metabolism (1); Carbohydrate metabolism > oxidative pentose phosphate pathway (18)

Carbohydrate metabolism > sucrose metabolism (34):
- ATR0568G178
- ATR0661G263
- ATR0751G049
- ATR0820G049
- ATR0787G073
- ATR0681G099
- ATR0691G298
- ATR0584G201
- ATR0317G021
- ATR0749G031
- ATR0559G197
- ATR0602G214
- ATR0691G052
- ATR0564G090
- ATR0564G342
- ATR0697G227
- ATR0767G134
- ATR0064G097
- ATR0772G051
- ATR0564G387
- ATR0721G024
- ATR0705G051
- ATR0813G001
- ATR0807G128
- ATR0807G093
- ATR1089G065
- ATR0810G288
- ATR0693G190
- ATR0057G040
- ATR0481G003
- ATR0560G002
- ATR0564G031
- ATR0820G121
- ATR1096G120

Carbohydrate metabolism > gluconeogenesis (7):
- ATR0767G130
- ATR0772G051
- ATR1060G001
- ATR0762G046
- ATR0626G228
- ATR0144G011
- ATR0144G026

Carbohydrate metabolism > fermentation (5):
ATR0681G146, ATR0681G358, ATR0691G005, ATR1136G118, ATR1136G144

Carbohydrate metabolism > plastidial glycolysis (12):
- ATR0564G424
- ATR0049G039
- ATR0584G023
- ATR0665G349
- ATR0691G125
- ATR0767G048
- ATR0752G094
- ATR0763G162
- ATR0661G190
- ATR0721G145
- ATR0564G038
- ATR0787G091

Carbohydrate metabolism > nucleotide sugar biosynthesis (43):
ATR0064G107, ATR0064G109, ATR0147G007, ATR0165G021, ATR0165G062, ATR0332G026, ATR0559G048, ATR0559G104, ATR0559G321, ATR0561G031, ATR0561G141, ATR0580G053, ATR0580G148, ATR0582G061, ATR0582G178, ATR0598G090, ATR0598G224, ATR0605G169, ATR0609G066, ATR0618G201, ATR0626G140, ATR0626G149, ATR0681G379, ATR0705G085, ATR0705G213,
ATR0706G237, ATR0730G110, ATR0757G007, ATR0757G144, ATR0757G210, ATR0759G028, ATR0759G055, ATR0759G127, ATR0763G183, ATR0782G226, ATR0820G068, ATR0827G043, ATR0827G076, ATR0829G014, ATR0989G001, ATR1001G002, ATR1096G033, ATR1098G026

Carbohydrate metabolism > starch metabolism (48):
- ATR0022G035
- ATR0037G055
- ATR0064G030
- ATR0064G110
- ATR0135G002
- ATR0171G036
- ATR0304G017
- ATR0329G025
- ATR0369G003
- ATR0564G338
- ATR0564G344
- ATR0564G394
- ATR0568G028
- ATR0602G132
- ATR0618G433
- ATR0626G222
- ATR0626G255
- ATR0626G365
- ATR0661G021
- ATR0661G181
- ATR0661G410
- ATR0661G525
- ATR0665G247
- ATR0665G638
- ATR0680G407
- ATR0681G113
- ATR0681G203
- ATR0684G064
- ATR0686G153
- ATR0693G209
- ATR0706G226
- ATR0712G161
- ATR0723G004
- ATR0723G058
- ATR0730G038
- ATR0730G102
- ATR0730G130
- ATR0751G029
- ATR0767G073
- ATR0767G255
- ATR0782G050
- ATR0794G058
- ATR0800G069
- ATR0820G139
- ATR1120G063
- ATR1125G022
- ATR1126G054
- ATR1152G017

Carbohydrate metabolism > trehalose metabolism (6):
ATR0320G011, ATR0564G049, ATR0737G035, ATR0757G010, ATR0800G136, ATR1152G077

Carbohydrate metabolism > oligosaccharide metabolism (9):
- ATR0332G116
- ATR0602G150
- ATR0693G025
- ATR0693G178
- ATR0693G188
- ATR0751G114
- ATR0800G044
- ATR1091G106
- ATR1152G070

Carbohydrate metabolism > sorbitol metabolism (1):
ATR0757G176

Carbohydrate metabolism > mannose metabolism (4):
- ATR0048G007
- ATR0317G082
- ATR0665G287
- ATR1125G076

Carbohydrate metabolism > galactose metabolism (1):
ATR0693G053

Carbohydrate metabolism > ribose metabolism (1):
ATR0256G001

Carbohydrate metabolism > oxidative pentose phosphate pathway (18):
- ATR0326G046
- ATR0561G092
- ATR0582G210
- ATR0582G307
- ATR0598G113
- ATR0620G022
- ATR0665G255
- ATR0680G141
- ATR0680G392
- ATR0684G139
- ATR0693G155
- ATR0730G032
- ATR0751G092
- ATR0763G220
- ATR0824G262
- ATR0827G007
- ATR0827G139
- ATR0827G168
